Photobacterium_phosphoreum_S22_bc18_testmultiplegenomes (TheMEMOLab/SalmonMicrobialGenomeAtlas_SMGA): Lysine degradation
Organism: Photobacterium phosphoreum
4 reactions and 3 genes.
The model file names no subsystems; reactions are grouped by the subsystem or pathway that their identifiers have in BiGG, VMH, KEGG or MetaCyc, so a group may be only a fragment of its pathway.

1. L Lysine 2 3 aminomutase (R_rxn00321), EC 5.4.3.2
   L-Lysine ⇌ (3S)-3,6-Diaminohexanoate  (cytosol)
   Genes: Photobacterium_phosphoreum_S22_bc18__testmultiplegenomes.RAST.CDS.2794

2. L lysine carboxy lyase cadaverine forming (R_rxn00322), EC 4.1.1.18
   H+ + L-Lysine → CO2 + 1,5-Diaminopentane  (cytosol)
   Genes: Photobacterium_phosphoreum_S22_bc18__testmultiplegenomes.RAST.CDS.3008

3. Butanoyl CoA acceptor 2 3 oxidoreductase (R_rxn00868), EC 1.3.1.44, 1.3.8.1
   H+ + NADH + Crotonoyl-CoA → NAD+ + Butanoyl-CoA  (cytosol)
   Genes: Photobacterium_phosphoreum_S22_bc18__testmultiplegenomes.RAST.CDS.613

4. R04175 (R_rxn02916)
   6-Amino-2-oxohexanoate → H2O + H+ + Delta1-Piperideine-2-carboxylate  (cytosol)
   Genes: unknown gene

Genes: Photobacterium_phosphoreum_S22_bc18__testmultiplegenomes.RAST.CDS.2794, Photobacterium_phosphoreum_S22_bc18__testmultiplegenomes.RAST.CDS.3008, Photobacterium_phosphoreum_S22_bc18__testmultiplegenomes.RAST.CDS.613